Organism: Bordetella avium 197N. Proteins placed by automatic annotation (unreviewed entries).

Sub-pathway: 2-hydroxy-3-oxobutyl phosphate from D-ribulose 5-phosphate
Step 1 of 1: 3,4-dihydroxy-2-butanone-4-phosphate synthase (EC 4.1.99.12). Genes: ribB (BAV3391, Q2KTL0), ribB (BAV0569, Q2KY22)
  D-ribulose 5-phosphate = (2S)-2-hydroxy-3-oxobutyl phosphate + formate + H(+) [RHEA:18457]

Sub-pathway: 5-amino-6-(D-ribitylamino)uracil from GTP
Step 2 of 4: diaminohydroxyphosphoribosylaminopyrimidine deaminase (EC 3.5.4.26); 5-amino-6-(5-phosphoribosylamino)uracil reductase (EC 1.1.1.193). Genes: ribD (BAV2957, Q2KV21)
  2,5-diamino-6-hydroxy-4-(5-phosphoribosylamino)-pyrimidine + H2O + H(+) = 5-amino-6-(5-phospho-D-ribosylamino)uracil + NH4(+) [RHEA:21868]
  5-amino-6-(5-phospho-D-ribitylamino)uracil + NADP(+) = 5-amino-6-(5-phospho-D-ribosylamino)uracil + NADPH + H(+) [RHEA:17845]

Sub-pathway: riboflavin from 2-hydroxy-3-oxobutyl phosphate and 5-amino-6-(D-ribitylamino)uracil
Step 1 of 2: 6,7-dimethyl-8-ribityllumazine synthase (EC 2.5.1.78). Genes: ribH (BAV0965, Q2KVI7), ribH (BAV0570, Q2KY20)
  (2S)-2-hydroxy-3-oxobutyl phosphate + 5-amino-6-(D-ribitylamino)uracil = 6,7-dimethyl-8-(1-D-ribityl)lumazine + phosphate + 2 H2O + H(+) [RHEA:26152]

Pathway: riboflavin biosynthesis (cofactor biosynthesis) in Bordetella avium 197N.
